# Cell cycle organisation > cytokinesis > preprophase microtubule organization > TON1-TRM-PP2A (TTP) preprophase band formation complex > PP2A-phosphatase regulatory component TON2/FASS

Organism: Aegilops tauschii
Source: MapMan bin assignment (PLAZA 5.0)

Genes assigned to this bin (1):
- AET1Gv20241700

Identifier: 13.4.1.2.5
Parent bin: Cell cycle organisation > cytokinesis > preprophase microtubule organization > TON1-TRM-PP2A (TTP) preprophase band formation complex
